One subsystem of EMBL GEMs Nitrosomonas cryotolerans ATCC 49181, a genome-scale metabolic model of Nitrosomonas cryotolerans ATCC 49181: 3 reactions and 3 genes.
The model file names no subsystems; reactions are grouped by the subsystem or pathway that their identifiers have in BiGG, VMH, KEGG or MetaCyc, so a group may be only a fragment of its pathway.

- H2O + Trans-2-Methylbut-2-enoyl-CoA <-> (S)-3-Hydroxy-2-methylbutyryl-CoA in the cytosol. 2 Methylprop 2 enoyl CoA  2 Methylbut 2 enoyl CoA (EC 4.2.1.17), no gene assigned.
- NAD+ + (S)-3-Hydroxy-2-methylbutyryl-CoA <-> H+ + NADH + 2-Methyl-3-acetoacetyl-CoA in the cytosol. 3 hydroxyacyl CoA dehydrogenase  2 Methylacetoacetyl CoA (EC 1.1.1.35), encoded by WP_028461974.1.
- CoA + 2-Methyl-3-acetoacetyl-CoA -> Acetyl-CoA + Propanoyl-CoA in the cytosol. 2-Methylacetyl-CoA thiolase (EC 2.3.1.9), encoded by WP_028461509.1 or WP_028461975.1.

Genes: WP_028461974.1, WP_028461509.1, WP_028461975.1

Subsystem: Valine, leucine and isoleucine degradation